Alanine and Aspartate Metabolism in Mannheimia haemolytica M42548
Subsystem of EMBL GEMs Mannheimia haemolytica M42548, a genome-scale metabolic model of Mannheimia haemolytica M42548. It holds 9 reactions and 9 genes.
The model file names no subsystems; reactions are grouped by the subsystem or pathway that their identifiers have in BiGG, VMH, KEGG or MetaCyc, so a group may be only a fragment of its pathway.

1. Alanine racemase, EC 5.1.1.1
   L-Alanine <=> D-Alanine  (cytosol)
   Genes: alr [WP_006247906_1]

2. L-alanine transaminase, EC 2.6.1.2
   2-Oxoglutarate + L-Alanine <=> L-Glutamate + Pyruvate  (cytosol)
   Genes: CKG22_RS03990 [WP_006247892_1]

3. Aspartate transaminase, EC 2.6.1.1
   2-Oxoglutarate + L-Aspartate <=> L-Glutamate + Oxaloacetate  (cytosol)
   Genes: CKG22_RS07160 [WP_015484211_1]

4. Aspartate semialdehyde dehydrogenase  irreversible, EC 1.2.1.11
   4-Phospho-L-aspartate + H+ + Nicotinamide adenine dinucleotide phosphate - reduced => L-Aspartate 4-semialdehyde + Nicotinamide adenine dinucleotide phosphate + Phosphate  (cytosol)
   Genes: asd [WP_006248935_1]

5. L-asparaginase, EC 3.5.1.38
   L-Asparagine + H2O => L-Aspartate + Ammonium  (periplasm)
   Genes: ansB [WP_006250385_1]

6. L-asparaginase, EC 3.5.1.38
   L-Asparagine + H2O => L-Aspartate + Ammonium  (cytosol)
   Genes: ansB [WP_006250385_1] or CKG22_RS07540 [WP_015484189_1]

7. Asparagine synthetase, EC 6.3.1.1
   L-Aspartate + ATP + Ammonium => AMP + L-Asparagine + H+ + Diphosphate  (cytosol)
   Genes: asnA [WP_006248982_1]

8. L-aspartate oxidase, EC 1.4.3.2
   L-Aspartate + H2O + O2 => Hydrogen peroxide + Ammonium + Oxaloacetate  (cytosol)
   Genes: CKG22_RS10035 [WP_006250194_1]

9. L-aspartase, EC 4.3.1.1
   L-Aspartate => Fumarate + Ammonium  (cytosol)
   Genes: aspA [WP_006249925_1]

Genes: alr, CKG22_RS03990, asd, ansB, CKG22_RS07540, asnA, CKG22_RS10035, aspA, CKG22_RS07160